Nutrient uptake > nitrogen assimilation > ammonium assimilation > glutamine synthetase activities > cytosolic glutamine synthetase (GLN1)
Brachypodium distachyon, MapMan bin assignment (PLAZA 5.0)

Identifier: 25.1.4.1.1
Parent bin: Nutrient uptake > nitrogen assimilation > ammonium assimilation > glutamine synthetase activities

Genes assigned to this bin (3):
- LOC100824429 (glutamine synthetase cytosolic isozyme 1-2)
- LOC100837122 (glutamine synthetase cytosolic isozyme 1-3)
- LOC100845598 (glutamine synthetase cytosolic isozyme 1-1)
